Vesicle trafficking > retrograde trafficking > vesicle tethering
Solanum tuberosum, MapMan bin assignment (Mercator4 v7, UniTato)

Identifier: 22.2.3
Parent bin: Vesicle trafficking > retrograde trafficking
Child terms with annotated genes: Vesicle trafficking > retrograde trafficking > vesicle tethering > COG tethering complex (9); Vesicle trafficking > retrograde trafficking > vesicle tethering > DSL1 tethering complex (5)

Vesicle trafficking > retrograde trafficking > vesicle tethering > COG tethering complex (9):
Soltu.DM.01G027020 Soltu.DM.03G035400 Soltu.DM.04G004530 Soltu.DM.05G006460 Soltu.DM.07G006400 Soltu.DM.07G022390 Soltu.DM.08G001880 Soltu.DM.08G020310 Soltu.DM.10G003370

Vesicle trafficking > retrograde trafficking > vesicle tethering > DSL1 tethering complex (5):
Soltu.DM.03G021970, Soltu.DM.03G026870, Soltu.DM.05G018190, Soltu.DM.10G020580, Soltu.DM.12G029780
